Organism: Punica granatum
Source: MapMan bin assignment (PLAZA 5.0)

Genes assigned to this bin (1):
- PGR042G0613

MapMan bin: Protein biosynthesis > aminoacyl-tRNA synthetase activities > phenylalanine-tRNA ligase heterodimer > subunit alpha
Identifier: 17.2.16.1
Parent bin: Protein biosynthesis > aminoacyl-tRNA synthetase activities > phenylalanine-tRNA ligase heterodimer
